A KEGG organism pathway
Organism: Halomonas litopenaei (Prokaryotes > Bacteria > other Gammaproteobacteria > Halomonas)
Projected from a reference pathway through KEGG orthologs, so not all of it need apply to this organism.
Only part of this genome's gene assignments is listed here.

## Reactions
- 6-(Hydroxymethyl)-7,8-dihydropterin => Dihydropteroate. 6-(Hydroxymethyl)-7,8-dihydropterin + 4-Aminobenzoate <=> Dihydropteroate + H2O (R03066, EC 2.5.1.15). Catalysed by dihydropteroate synthase: folP (ACS8MR_01280).
- 6-Hydroxymethyl-7,8-dihydropterin diphosphate => Dihydropteroate. 6-Hydroxymethyl-7,8-dihydropterin diphosphate + 4-Aminobenzoate <=> Diphosphate + Dihydropteroate (R03067, EC 2.5.1.15). Catalysed by dihydropteroate synthase: folP.
- Dihydrofolate <=> Tetrahydrofolate. Tetrahydrofolate + NAD+ <=> Dihydrofolate + NADH + H+ (R00936, EC 1.5.1.3). Catalysed by dihydromonapterin reductase / dihydrofolate reductase: folM (ACS8MR_17480).
- Dihydrofolate <=> Tetrahydrofolate. Tetrahydrofolate + NADP+ <=> Dihydrofolate + NADPH + H+ (R00939, EC 1.5.1.3). Catalysed by dihydromonapterin reductase / dihydrofolate reductase: folM.
- GTP => 2,5-Diamino-6-(5-phospho-D-ribosylamino)pyrimidin-4(3H)-one. GTP + 4 H2O <=> Formate + 2,5-Diamino-6-(5-phospho-D-ribosylamino)pyrimidin-4(3H)-one + 2 Orthophosphate (R00425, EC 3.5.4.25). Catalysed by GTP cyclohydrolase II: ribA (ACS8MR_00595); 3,4-dihydroxy 2-butanone 4-phosphate synthase / GTP cyclohydrolase II: ribBA (ACS8MR_04375).
- 7-Carboxy-7-carbaguanine => 7-Cyano-7-carbaguanine. 2 ATP + Ammonia + 7-Carboxy-7-carbaguanine <=> 2 AMP + 2 Diphosphate + 7-Cyano-7-carbaguanine (R09978, EC 6.3.4.20). Catalysed by 7-cyano-7-deazaguanine synthase: queC (ACS8MR_09225).
- 7-Cyano-7-carbaguanine => 7-Aminomethyl-7-carbaguanine. 7-Aminomethyl-7-carbaguanine + 2 NADP+ <=> 7-Cyano-7-carbaguanine + 2 NADPH + 2 H+ (R07605, EC 1.7.1.13). Catalysed by 7-cyano-7-deazaguanine reductase: queF (ACS8MR_06055).
- GTP => (8S)-3',8-Cyclo-7,8-dihydroguanosine 5'-triphosphate. GTP + S-Adenosyl-L-methionine + Reduced acceptor <=> (8S)-3',8-Cyclo-7,8-dihydroguanosine 5'-triphosphate + 5'-Deoxyadenosine + L-Methionine + Acceptor (R09394, EC 4.1.99.22). Catalysed by GTP 3',8-cyclase: moaA (ACS8MR_11610).
- Molybdopterin => Adenylated molybdopterin. ATP + Molybdopterin <=> Diphosphate + Adenylated molybdopterin (R09726, EC 2.7.7.75). Catalysed by molybdopterin adenylyltransferase: moaB (ACS8MR_10440).
- 7,8-Dihydroneopterin 3'-triphosphate <=> 7,8-Dihydromonapterin 3'-triphosphate (R11082, EC 5.1.99.7). Catalysed by D-erythro-7,8-dihydroneopterin triphosphate epimerase: folX (ACS8MR_12790).
- 7,8-Dihydromonapterin => 5,6,7,8-Tetrahydromonapterin. 5,6,7,8-Tetrahydromonapterin + NADP+ <=> 7,8-Dihydromonapterin + NADPH + H+ (R11019, EC 1.5.1.50). Catalysed by dihydromonapterin reductase / dihydrofolate reductase: folM.
- Chorismate => 4-Amino-4-deoxychorismate. Chorismate + L-Glutamine <=> 4-Amino-4-deoxychorismate + L-Glutamate (R01716, EC 2.6.1.85). Catalysed by para-aminobenzoate synthetase component I: pabB (ACS8MR_14765).

Name of this pathway: Folate biosynthesis - Halomonas litopenaei
KEGG pathway hlb00790
Class: Metabolism > Metabolism of cofactors and vitamins
